Base excision repair - Spinacia oleracea (spinach)
KEGG pathway soe03410
Organism: Spinacia oleracea (spinach) (Eukaryotes > Plants > Eudicots > Goosefoot family)
The steps and any description are KEGG's general ones. This genome's genes are matched to them by orthology.
Only part of this genome's gene assignments is listed here.
Class: Genetic Information Processing > Replication and repair

## Genes
- 110788587: uncharacterized protein LOC110788587 [K01246; EC 3.2.2.20]
- 110803265: uncharacterized protein LOC110803265 [K01246; EC 3.2.2.20]
- 110805021: uncharacterized protein LOC110805021 isoform X1 [K01246; EC 3.2.2.20]
- 110804801: uncharacterized protein LOC110804801 [K01247; EC 3.2.2.21]
- 110791677: DNA polymerase epsilon catalytic subunit A-like [K02324; EC 2.7.7.7]
- 110786096: DNA polymerase epsilon subunit B [K02325; EC 2.7.7.7]
- 110796074: DNA polymerase II subunit B4 [K02326; EC 2.7.7.7]
- 110801005: DNA polymerase delta catalytic subunit [K02327; EC 2.7.7.7]
- 110793333: DNA polymerase delta small subunit [K02328]
- 110803974: DNA polymerase delta small subunit-like [K02328]
- 110782370: DNA polymerase I A, chloroplastic\/mitochondrial-like [K02335; EC 2.7.7.7]
- 110786246: uncharacterized protein LOC110786246 [K03504]
- 110783365: uncharacterized protein LOC110783365 [K03505]
- 110782885: DNA polymerase lambda [K03512; EC 2.7.7.7, 4.2.99.-]
- 110782864: adenine DNA glycosylase [K03575; EC 3.2.2.31]
- 110802953: uracil-DNA glycosylase, mitochondrial [K03648; EC 3.2.2.27]
- 110796595: DNA-3-methyladenine glycosylase [K03652; EC 3.2.2.21]
- 110795030: N-glycosylase\/DNA lyase OGG1 isoform X1 [K03660; EC 3.2.2.-, 4.2.99.18]
- 110791391: flap endonuclease 1 isoform X1 [K04799; EC 3.1.-.-]
- 110792686: proliferating cell nuclear antigen [K04802]
- 110798551: proliferating cell nuclear antigen-like [K04802]
- 110805675: proliferating cell nuclear antigen-like [K04802]
- 110785430: poly(ADP-ribose) glycohydrolase 1-like [K07759; EC 3.2.1.143]
- 110785431: probable poly(ADP-ribose) glycohydrolase 2 [K07759; EC 3.2.1.143]
- 110794952: poly(ADP-ribose) glycohydrolase 1-like isoform X1 [K07759; EC 3.2.1.143]
- 110796091: polynucleotide 3'-phosphatase ZDP isoform X1 [K08073; EC 3.1.3.32, 2.7.1.78]
- 110784264: formamidopyrimidine-DNA glycosylase isoform X1 [K10563; EC 3.2.2.23, 4.2.99.18]
- 110775314: DNA ligase 1 [K10747; EC 6.5.1.1, 6.5.1.6, 6.5.1.7]
- 110788022: replication factor C subunit 1 [K10754]
- 110780022: replication factor C subunit 2 [K10755]
- 110794930: replication factor C subunit 2 [K10755]
- 110797761: replication factor C subunit 3 [K10756]
- 110804756: replication factor C subunit 3 [K10756]
- 110788081: putative DNA glycosylase At3g47830 [K10773; EC 3.2.2.-, 4.2.99.18]
- 110789100: endonuclease III homolog 1, chloroplastic-like isoform X1 [K10773; EC 3.2.2.-, 4.2.99.18]
- 110785342: protein ADP-ribosyltransferase PARP3 [K10798; EC 2.4.2.-]
- 110782125: uncharacterized protein LOC110782125 isoform X1 [K10801; EC 3.2.2.-]
- 110787784: DNA-repair protein XRCC1 isoform X1 [K10803]
- 110776166: tyrosyl-DNA phosphodiesterase 1 [K10862; EC 3.1.4.-]
- 110791642: transcription factor bHLH140 [K10863; EC 3.6.1.70, 3.6.1.71, 3.6.1.72]
- 110784207: poly [ADP-ribose] polymerase 1 [K24070; EC 2.4.2.30]
- 110779033: poly [ADP-ribose] polymerase 2 isoform X1 [K28005; EC 2.4.2.30]
